External stimuli response > temperature > heat response > organellar chaperone (Clp-p/Clp-m)
Lupinus albus, MapMan bin assignment (PLAZA 5.0)

Identifier: 26.4.2.4
Parent bin: External stimuli response > temperature > heat response

Genes assigned to this bin (3):
- Lalb_Chr02g0159021
- Lalb_Chr10g0093191
- Lalb_Chr23g0268281
